# Fatty acid biosynthesis - Thermotoga sp. RQ2
KEGG pathway trq00061
Organism: Thermotoga sp. RQ2 (Prokaryotes > Bacteria > Thermotogota > Thermotoga)
Derived from the reference map by orthology, which does not show that the pathway is active here.
Class: Metabolism > Lipid metabolism

Fatty acid biosynthesis, elongation (module M00083, complete in this genome)
1. Acetyl-[acyl-carrier protein] + Malonyl-[acyl-carrier protein] => Acetoacetyl-[acp]. Acetyl-[acyl-carrier protein] + Malonyl-[acyl-carrier protein] <=> Acetoacetyl-[acp] + CO2 + Acyl-carrier protein (R04355, EC 2.3.1.179). Catalysed by 3-oxoacyl-[acyl-carrier-protein] synthase II: TRQ2_0124.
2. Acetoacetyl-[acp] <=> (3R)-3-Hydroxybutanoyl-[acyl-carrier protein]. (3R)-3-Hydroxybutanoyl-[acyl-carrier protein] + NADP+ <=> Acetoacetyl-[acp] + NADPH + H+ (R04533, EC 1.1.1.100). Catalysed by 3-oxoacyl-[acyl-carrier protein] reductase: TRQ2_1110, TRQ2_1646.
3. (3R)-3-Hydroxybutanoyl-[acyl-carrier protein] <=> But-2-enoyl-[acyl-carrier protein]. (3R)-3-Hydroxybutanoyl-[acyl-carrier protein] <=> But-2-enoyl-[acyl-carrier protein] + H2O (R04428, EC 4.2.1.59). Catalysed by 3-hydroxyacyl-[acyl-carrier-protein] dehydratase: TRQ2_0125.
4. But-2-enoyl-[acyl-carrier protein] <=> Butyryl-[acp]. Butyryl-[acp] + NAD+ <=> But-2-enoyl-[acyl-carrier protein] + NADH + H+ (R04429, EC 1.3.1.9). Catalysed by enoyl-[acyl-carrier protein] reductase II: TRQ2_0126.
5. Butyryl-[acp] + Malonyl-[acyl-carrier protein] => 3-Oxohexanoyl-[acp]. Butyryl-[acp] + Malonyl-[acyl-carrier protein] <=> 3-Oxohexanoyl-[acp] + CO2 + Acyl-carrier protein (R04952, EC 2.3.1.179). Catalysed by 3-oxoacyl-[acyl-carrier-protein] synthase II: TRQ2_0124.
6. 3-Oxohexanoyl-[acp] <=> (3R)-3-Hydroxyhexanoyl-[acyl-carrier protein]. (3R)-3-Hydroxyhexanoyl-[acyl-carrier protein] + NADP+ <=> 3-Oxohexanoyl-[acp] + NADPH + H+ (R04953, EC 1.1.1.100). Catalysed by 3-oxoacyl-[acyl-carrier protein] reductase: TRQ2_1110, TRQ2_1646.
7. (3R)-3-Hydroxyhexanoyl-[acyl-carrier protein] <=> trans-Hex-2-enoyl-[acp]. (3R)-3-Hydroxyhexanoyl-[acyl-carrier protein] <=> trans-Hex-2-enoyl-[acp] + H2O (R04954, EC 4.2.1.59). Catalysed by 3-hydroxyacyl-[acyl-carrier-protein] dehydratase: TRQ2_0125.
8. trans-Hex-2-enoyl-[acp] <=> Hexanoyl-[acp]. Hexanoyl-[acp] + NAD+ <=> trans-Hex-2-enoyl-[acp] + NADH + H+ (R04955, EC 1.3.1.9). Catalysed by enoyl-[acyl-carrier protein] reductase II: TRQ2_0126.
9. Hexanoyl-[acp] + Malonyl-[acyl-carrier protein] => 3-Oxooctanoyl-[acp]. Hexanoyl-[acp] + Malonyl-[acyl-carrier protein] <=> 3-Oxooctanoyl-[acp] + CO2 + Acyl-carrier protein (R04957, EC 2.3.1.179). Catalysed by 3-oxoacyl-[acyl-carrier-protein] synthase II: TRQ2_0124.
10. 3-Oxooctanoyl-[acp] <=> (3R)-3-Hydroxyoctanoyl-[acyl-carrier protein]. (3R)-3-Hydroxyoctanoyl-[acyl-carrier protein] + NADP+ <=> 3-Oxooctanoyl-[acp] + NADPH + H+ (R04536, EC 1.1.1.100). Catalysed by 3-oxoacyl-[acyl-carrier protein] reductase: TRQ2_1110, TRQ2_1646.
11. (3R)-3-Hydroxyoctanoyl-[acyl-carrier protein] <=> trans-Oct-2-enoyl-[acp]. (3R)-3-Hydroxyoctanoyl-[acyl-carrier protein] <=> trans-Oct-2-enoyl-[acp] + H2O (R04537, EC 4.2.1.59). Catalysed by 3-hydroxyacyl-[acyl-carrier-protein] dehydratase: TRQ2_0125.
12. trans-Oct-2-enoyl-[acp] <=> Octanoyl-[acp]. Octanoyl-[acp] + NAD+ <=> trans-Oct-2-enoyl-[acp] + NADH + H+ (R04958, EC 1.3.1.9). Catalysed by enoyl-[acyl-carrier protein] reductase II: TRQ2_0126.
13. Octanoyl-[acp] + Malonyl-[acyl-carrier protein] => 3-Oxodecanoyl-[acp]. Octanoyl-[acp] + Malonyl-[acyl-carrier protein] <=> 3-Oxodecanoyl-[acp] + CO2 + Acyl-carrier protein (R04960, EC 2.3.1.179). Catalysed by 3-oxoacyl-[acyl-carrier-protein] synthase II: TRQ2_0124.
14. 3-Oxodecanoyl-[acp] <=> (3R)-3-Hydroxydecanoyl-[acyl-carrier protein]. (3R)-3-Hydroxydecanoyl-[acyl-carrier protein] + NADP+ <=> 3-Oxodecanoyl-[acp] + NADPH (R04534, EC 1.1.1.100). Catalysed by 3-oxoacyl-[acyl-carrier protein] reductase: TRQ2_1110, TRQ2_1646.
15. (3R)-3-Hydroxydecanoyl-[acyl-carrier protein] <=> trans-Dec-2-enoyl-[acp]. (3R)-3-Hydroxydecanoyl-[acyl-carrier protein] <=> trans-Dec-2-enoyl-[acp] + H2O (R04535, EC 4.2.1.59). Catalysed by 3-hydroxyacyl-[acyl-carrier-protein] dehydratase: TRQ2_0125.
16. trans-Dec-2-enoyl-[acp] <=> Decanoyl-[acp]. Decanoyl-[acp] + NAD+ <=> trans-Dec-2-enoyl-[acp] + NADH + H+ (R04961, EC 1.3.1.9). Catalysed by enoyl-[acyl-carrier protein] reductase II: TRQ2_0126.
17. Decanoyl-[acp] + Malonyl-[acyl-carrier protein] => 3-Oxododecanoyl-[acp]. Decanoyl-[acp] + Malonyl-[acyl-carrier protein] <=> 3-Oxododecanoyl-[acp] + CO2 + Acyl-carrier protein (R04963, EC 2.3.1.179). Catalysed by 3-oxoacyl-[acyl-carrier-protein] synthase II: TRQ2_0124.
18. 3-Oxododecanoyl-[acp] <=> (3R)-3-Hydroxydodecanoyl-[acyl-carrier protein]. (3R)-3-Hydroxydodecanoyl-[acyl-carrier protein] + NADP+ <=> 3-Oxododecanoyl-[acp] + NADPH + H+ (R04964, EC 1.1.1.100). Catalysed by 3-oxoacyl-[acyl-carrier protein] reductase: TRQ2_1110, TRQ2_1646.
19. (3R)-3-Hydroxydodecanoyl-[acyl-carrier protein] <=> trans-Dodec-2-enoyl-[acp]. (3R)-3-Hydroxydodecanoyl-[acyl-carrier protein] <=> trans-Dodec-2-enoyl-[acp] + H2O (R04965, EC 4.2.1.59). Catalysed by 3-hydroxyacyl-[acyl-carrier-protein] dehydratase: TRQ2_0125.
20. trans-Dodec-2-enoyl-[acp] <=> Dodecanoyl-[acyl-carrier protein]. Dodecanoyl-[acyl-carrier protein] + NAD+ <=> trans-Dodec-2-enoyl-[acp] + NADH + H+ (R04724, EC 1.3.1.9). Catalysed by enoyl-[acyl-carrier protein] reductase II: TRQ2_0126.
21. Dodecanoyl-[acyl-carrier protein] + Malonyl-[acyl-carrier protein] => 3-Oxotetradecanoyl-[acp]. Dodecanoyl-[acyl-carrier protein] + Malonyl-[acyl-carrier protein] <=> 3-Oxotetradecanoyl-[acp] + CO2 + Acyl-carrier protein (R04726, EC 2.3.1.179). Catalysed by 3-oxoacyl-[acyl-carrier-protein] synthase II: TRQ2_0124.
22. 3-Oxotetradecanoyl-[acp] <=> (3R)-3-Hydroxytetradecanoyl-[acyl-carrier protein]. (3R)-3-Hydroxytetradecanoyl-[acyl-carrier protein] + NADP+ <=> 3-Oxotetradecanoyl-[acp] + NADPH + H+ (R04566, EC 1.1.1.100). Catalysed by 3-oxoacyl-[acyl-carrier protein] reductase: TRQ2_1110, TRQ2_1646.
23. (3R)-3-Hydroxytetradecanoyl-[acyl-carrier protein] <=> trans-Tetradec-2-enoyl-[acp]. (3R)-3-Hydroxytetradecanoyl-[acyl-carrier protein] <=> trans-Tetradec-2-enoyl-[acp] + H2O (R04568, EC 4.2.1.59). Catalysed by 3-hydroxyacyl-[acyl-carrier-protein] dehydratase: TRQ2_0125.
24. trans-Tetradec-2-enoyl-[acp] <=> Tetradecanoyl-[acp]. Tetradecanoyl-[acp] + NAD+ <=> trans-Tetradec-2-enoyl-[acp] + NADH + H+ (R04966, EC 1.3.1.9). Catalysed by enoyl-[acyl-carrier protein] reductase II: TRQ2_0126.
25. Tetradecanoyl-[acp] + Malonyl-[acyl-carrier protein] => 3-Oxohexadecanoyl-[acp]. Tetradecanoyl-[acp] + Malonyl-[acyl-carrier protein] <=> 3-Oxohexadecanoyl-[acp] + CO2 + Acyl-carrier protein (R04968, EC 2.3.1.179). Catalysed by 3-oxoacyl-[acyl-carrier-protein] synthase II: TRQ2_0124.
26. 3-Oxohexadecanoyl-[acp] <=> (3R)-3-Hydroxypalmitoyl-[acyl-carrier protein]. (3R)-3-Hydroxypalmitoyl-[acyl-carrier protein] + NADP+ <=> 3-Oxohexadecanoyl-[acp] + NADPH + H+ (R04543, EC 1.1.1.100). Catalysed by 3-oxoacyl-[acyl-carrier protein] reductase: TRQ2_1110, TRQ2_1646.
27. (3R)-3-Hydroxypalmitoyl-[acyl-carrier protein] <=> trans-Hexadec-2-enoyl-[acp]. (3R)-3-Hydroxypalmitoyl-[acyl-carrier protein] <=> trans-Hexadec-2-enoyl-[acp] + H2O (R04544, EC 4.2.1.59). Catalysed by 3-hydroxyacyl-[acyl-carrier-protein] dehydratase: TRQ2_0125.
28. trans-Hexadec-2-enoyl-[acp] <=> Hexadecanoyl-[acp]. Hexadecanoyl-[acp] + NAD+ <=> trans-Hexadec-2-enoyl-[acp] + NADH + H+ (R04969, EC 1.3.1.9). Catalysed by enoyl-[acyl-carrier protein] reductase II: TRQ2_0126.

Further reactions
  Malonyl-CoA => Malonyl-[acyl-carrier protein]. Malonyl-CoA + Acyl-carrier protein <=> CoA + Malonyl-[acyl-carrier protein] (R01626, EC 2.3.1.39). Catalysed by [acyl-carrier-protein] S-malonyltransferase: TRQ2_0128.
  Acyl-[acyl-carrier protein] + Malonyl-[acyl-carrier protein] => 3-Oxoacyl-[acyl-carrier protein]. Acyl-[acyl-carrier protein] + Malonyl-[acyl-carrier protein] <=> 3-Oxoacyl-[acyl-carrier protein] + CO2 + Acyl-carrier protein (R02768, EC 2.3.1.179). Catalysed by 3-oxoacyl-[acyl-carrier-protein] synthase II: TRQ2_0124.
  3-Oxoacyl-[acyl-carrier protein] <=> (3R)-3-Hydroxyacyl-[acyl-carrier protein]. (3R)-3-Hydroxyacyl-[acyl-carrier protein] + NADP+ <=> 3-Oxoacyl-[acyl-carrier protein] + NADPH + H+ (R02767, EC 1.1.1.100). Catalysed by 3-oxoacyl-[acyl-carrier protein] reductase: TRQ2_1110, TRQ2_1646.
  (3R)-3-Hydroxyacyl-[acyl-carrier protein] <=> trans-2,3-Dehydroacyl-[acyl-carrier protein]. (3R)-3-Hydroxyacyl-[acyl-carrier protein] <=> trans-2,3-Dehydroacyl-[acyl-carrier protein] + H2O (R10208, EC 4.2.1.59). Catalysed by 3-hydroxyacyl-[acyl-carrier-protein] dehydratase: TRQ2_0125.
  trans-2,3-Dehydroacyl-[acyl-carrier protein] <=> Acyl-[acyl-carrier protein]. Acyl-[acyl-carrier protein] + NAD+ <=> trans-2,3-Dehydroacyl-[acyl-carrier protein] + NADH + H+ (R01403, EC 1.3.1.9). Catalysed by enoyl-[acyl-carrier protein] reductase II: TRQ2_0126.
  Hexadecanoyl-[acp] + Malonyl-[acyl-carrier protein] => 3-Oxostearoyl-[acp]. Hexadecanoyl-[acp] + Malonyl-[acyl-carrier protein] <=> 3-Oxostearoyl-[acp] + Acyl-carrier protein + CO2 (R07762, EC 2.3.1.179). Catalysed by 3-oxoacyl-[acyl-carrier-protein] synthase II: TRQ2_0124.
  3-Oxostearoyl-[acp] <=> (3R)-3-Hydroxyoctadecanoyl-[acyl-carrier protein]. 3-Oxostearoyl-[acp] + NADPH + H+ <=> (3R)-3-Hydroxyoctadecanoyl-[acyl-carrier protein] + NADP+ (R07763, EC 1.1.1.100). Catalysed by 3-oxoacyl-[acyl-carrier protein] reductase: TRQ2_1110, TRQ2_1646.
  (3R)-3-Hydroxyoctadecanoyl-[acyl-carrier protein] <=> (2E)-Octadecenoyl-[acp]. (3R)-3-Hydroxyoctadecanoyl-[acyl-carrier protein] <=> (2E)-Octadecenoyl-[acp] + H2O (R07764, EC 2.3.1.-, 4.2.1.-). Catalysed by 3-hydroxyacyl-[acyl-carrier-protein] dehydratase: TRQ2_0125.
  (2E)-Octadecenoyl-[acp] <=> Octadecanoyl-[acyl-carrier protein]. (2E)-Octadecenoyl-[acp] + NADH + H+ <=> Octadecanoyl-[acyl-carrier protein] + NAD+ (R07765, EC 1.3.1.9). Catalysed by enoyl-[acyl-carrier protein] reductase II: TRQ2_0126.

Other genes on the map
  TRQ2_0267: acyl carrier protein [K02078]
  TRQ2_0773: phosphopantetheine-binding [K02078]

Compounds on the reference map, across all species
Acetyl-CoA; Malonyl-CoA; Palmitoyl-CoA; Acyl-[acyl-carrier protein]; Acyl-carrier protein; Hexadecanoic acid; Malonate; Long-chain fatty acid; 3-Oxoacyl-[acyl-carrier protein]; trans-2,3-Dehydroacyl-[acyl-carrier protein]; (9Z)-Octadecenoic acid; Oleoyl-[acyl-carrier protein]; Malonyl-[acyl-carrier protein]; (3R)-3-Hydroxyacyl-[acyl-carrier protein]; Octadecanoic acid; Decanoic acid; Dodecanoic acid; Long-chain acyl-CoA; Acetyl-[acyl-carrier protein]; Octadecanoyl-[acyl-carrier protein]; cis-Dec-3-enoyl-[acp]; But-2-enoyl-[acyl-carrier protein]; (3R)-3-Hydroxybutanoyl-[acyl-carrier protein]; (3R)-3-Hydroxydecanoyl-[acyl-carrier protein]; (3R)-3-Hydroxyoctanoyl-[acyl-carrier protein]; (3R)-3-Hydroxypalmitoyl-[acyl-carrier protein]; (3R)-3-Hydroxytetradecanoyl-[acyl-carrier protein]; Dodecanoyl-[acyl-carrier protein]; Acetoacetyl-[acp]; Butyryl-[acp]; 3-Oxohexanoyl-[acp]; (3R)-3-Hydroxyhexanoyl-[acyl-carrier protein]; trans-Hex-2-enoyl-[acp]; Hexanoyl-[acp]; 3-Oxooctanoyl-[acp]; trans-Oct-2-enoyl-[acp]; Octanoyl-[acp]; 3-Oxodecanoyl-[acp]; trans-Dec-2-enoyl-[acp]; Decanoyl-[acp]; 3-Oxododecanoyl-[acp]; (3R)-3-Hydroxydodecanoyl-[acyl-carrier protein]; trans-Dodec-2-enoyl-[acp]; 3-Oxotetradecanoyl-[acp]; trans-Tetradec-2-enoyl-[acp]; Tetradecanoyl-[acp]; 3-Oxohexadecanoyl-[acp]; trans-Hexadec-2-enoyl-[acp]; Hexadecanoyl-[acp]; Octanoic acid; Tetradecanoic acid; (9Z)-Hexadecenoic acid; 3-Oxostearoyl-[acp]; (3R)-3-Hydroxyoctadecanoyl-[acyl-carrier protein]; (2E)-Octadecenoyl-[acp]; Hexadecenoyl-[acyl-carrier protein]; Long-chain acyl-[acyl-carrier protein]; n-7 Unsaturated acyl-[acyl-carrier protein]

Modules complete in this genome
  Fatty acid biosynthesis, elongation (M00083)

Related pathways
  Citrate cycle (TCA cycle); Fatty acid degradation; Mycolic acid biosynthesis; beta-Alanine metabolism; Glycerolipid metabolism; Glycerophospholipid metabolism; Pyruvate metabolism; Lipoic acid metabolism
